xyloglucan degradation II (exoglucanase) in Fragilariopsis cylindrus
Subsystem of 16bestgem Fragilariopsis cylindrus, a genome-scale metabolic model of Fragilariopsis cylindrus. It holds 3 reactions and 4 genes.

- XXLG xyloglucan oligosaccharide + H2O => XXXG xyloglucan oligosaccharide + Galactose in the cytosol. xyloglucan XXLG oligosaccharide β-galactosidase, encoded by (FRACYDRAFT_236303) or (FRACYDRAFT_270678) or (FRACYDRAFT_291579) or (FRACYDRAFT_209655).
- XLXG xyloglucan oligosaccharide + H2O => XXXG xyloglucan oligosaccharide + Galactose in the cytosol. xyloglucan XLXG oligosaccharide β-galactosidase, encoded by (FRACYDRAFT_236303) or (FRACYDRAFT_270678) or (FRACYDRAFT_291579) or (FRACYDRAFT_209655).
- XLLG xyloglucan oligosaccharide + 2 H2O => XXXG xyloglucan oligosaccharide + 2 Galactose in the cytosol. xyloglucan XLLG oligosaccharide β-galactosidase, encoded by (FRACYDRAFT_291579) or (FRACYDRAFT_236303) or (FRACYDRAFT_209655) or (FRACYDRAFT_270678).

Genes: FRACYDRAFT_236303, FRACYDRAFT_270678, FRACYDRAFT_291579, FRACYDRAFT_209655